Pyrimidine salvage in Acidianus hospitalis W1

Genome GCF_000213215.1 (Crenarchaeota); 6 of 11 orthologous groups present.

- Cdd, Cytidine deaminase (COG0295; EC 3.5.4.5): AHOS_RS03875 (WP_013775558.1, 131 aa)
- SsnA, Cytosine deaminase (COG0402; EC 3.5.4.1): AHOS_RS02820 (WP_013775362.1, 408 aa), AHOS_RS03715 (WP_013775531.1, 373 aa), AHOS_RS11525 (WP_013777017.1, 374 aa)
- Upp, Uracil phosphoribosyltransferase (COG0035; EC 2.4.2.9): AHOS_RS03870 (WP_013775557.1, 216 aa)
- NrdA, Ribonucleotide reductase alpha subunit (COG0209; EC 1.17.4.1): AHOS_RS07155 (WP_048054929.1, 838 aa)
- Udp, Uridine phosphorylase (COG2820; EC 2.4.2.3): AHOS_RS07715 (WP_048054673.1, 237 aa)
- URH1, Pyrimidine-specific ribonucleoside hydrolase (COG1957; EC 3.2.2.8): AHOS_RS04700 (WP_048054581.1, 309 aa), AHOS_RS11890 (WP_013777086.1, 306 aa)
Not found in this genome: PyrR (COG2065), Udk (COG0572), DeoA (COG0213), NrdB (COG0208), Tdk (COG1435)
